# Ascorbate and aldarate metabolism - Francisella salimarina
KEGG pathway fsr00053
Organism: Francisella salimarina (Prokaryotes > Bacteria > other Gammaproteobacteria > Francisella)
Genes are placed on KEGG's reference pathway by orthology. The organism may not use every step.
Class: Metabolism > Carbohydrate metabolism

[Reactions]
- UDP-glucose => UDP-glucuronate. UDP-glucose + H2O + 2 NAD+ <=> UDP-glucuronate + 2 NADH + 2 H+ (R00286, EC 1.1.1.22). Catalysed by UDPglucose 6-dehydrogenase: KQR59_06190.
- myo-Inositol => D-Glucuronate. myo-Inositol + Oxygen <=> D-Glucuronate + H2O (R01184, EC 1.13.99.1). Catalysed by inositol oxygenase: KQR59_04730.

[Compounds on the reference map, across all species]
Pyruvate; 2-Oxoglutarate; UDP-glucose; Ascorbate; GDP-mannose; myo-Inositol; UDP-glucuronate; D-Glucuronate; D-Arabinose; D-Xylulose 5-phosphate; L-Arabinose; D-Galacturonate; 2,5-Dioxopentanoate; L-Arabinonate; D-Tagaturonate; UDP-D-galacturonate; 3-Dehydro-L-gulonate; D-Arabinono-1,4-lactone; 5-Dehydro-4-deoxy-D-glucarate; 2-Dehydro-3-deoxy-L-arabinonate; L-Gulonate; D-Glucarate; D-Arabinonate; D-Galactarate; L-Gulono-1,4-lactone; Monodehydroascorbate; L-Ribulose 5-phosphate; L-Arabinono-1,4-lactone; L-Galactono-1,4-lactone; 2-Hydroxy-3-oxopropanoate; Threonate; L-Galactose; GDP-L-galactose; D-Glucuronolactone; beta-D-Glucuronoside; 3-Dehydro-L-threonate; L-xylo-Hexulonolactone; L-Xylulose 5-phosphate; 2-Dehydro-3-deoxy-D-xylonate; 2-Dehydro-3-deoxy-D-glucarate; 1-Phospho-alpha-D-galacturonate; (4R,5S)-4,5,6-Trihydroxy-2,3-dioxohexanoate; D-Glucuronate 1-phosphate; L-Xylonate; L-Lyxonate; Dehydroascorbate; Dehydro-D-arabinono-1,4-lactone; 3-Dehydro-L-gulonate 6-phosphate; L-Gulose; L-Gulose 1-phosphate; GDP-L-gulose; beta-L-Galactose 1-phosphate; L-Galactonate; L-Ascorbate 6-phosphate; D-Galactaro-1,5-lactone; D-Galactaro-1,4-lactone; L-Galactono-1,5-lactone

[Related pathways]
- Citrate cycle (TCA cycle); Pentose and glucuronate interconversions; Fructose and mannose metabolism; Amino sugar and nucleotide sugar metabolism; Glyoxylate and dicarboxylate metabolism
